Organism: Cajanus cajan. Proteins placed by automatic annotation (unreviewed entries).

Other members. Genes: KK1_015861 (A0A151T2T5), KK1_016669 (A0A151T543), KK1_023822 (A0A151TKB7)

Pathway: sphingolipid metabolism (lipid metabolism) in Cajanus cajan.
